MapMan bin: Protein modification > phosphorylation > protein serine/threonine phosphatase superfamily > PPM/PP2C Mn/Mg-dependent phosphatase families > clade I phosphatase
Species: Helianthus annuus
Database: MapMan bin assignment (PLAZA 5.0)
Identifier: 18.4.25.2.9
Parent bin: Protein modification > phosphorylation > protein serine/threonine phosphatase superfamily > PPM/PP2C Mn/Mg-dependent phosphatase families

Genes assigned to this bin (4):
- HanXRQChr02g0034061
- HanXRQChr03g0080041
- HanXRQChr05g0153691
- HanXRQChr13g0411021
